# Pyruvate metabolism - Haliangium ochraceum
KEGG pathway hoh00620
Organism: Haliangium ochraceum (Prokaryotes > Bacteria > Myxococcota > Haliangium)
The steps and any description are KEGG's general ones. This genome's genes are matched to them by orthology.
Class: Metabolism > Carbohydrate metabolism

[Pyruvate oxidation, pyruvate => acetyl-CoA (module M00307, complete in this genome)]
(1) Pyruvate + Thiamin diphosphate => 2-(alpha-Hydroxyethyl)thiamine diphosphate. Pyruvate + Thiamin diphosphate <=> 2-(alpha-Hydroxyethyl)thiamine diphosphate + CO2 (R00014, EC 1.2.4.1). Catalysed by pyruvate dehydrogenase E1 component subunit alpha: Hoch_3237, Hoch_3708; pyruvate dehydrogenase E1 component subunit beta: Hoch_3236, Hoch_3707.
(2) 2-(alpha-Hydroxyethyl)thiamine diphosphate + Enzyme N6-(lipoyl)lysine <=> [Dihydrolipoyllysine-residue acetyltransferase] S-acetyldihydrolipoyllysine + Thiamin diphosphate (R03270, EC 1.2.4.1). Catalysed by pyruvate dehydrogenase E1 component subunit alpha: Hoch_3237, Hoch_3708; pyruvate dehydrogenase E1 component subunit beta: Hoch_3236, Hoch_3707.
(3) [Dihydrolipoyllysine-residue acetyltransferase] S-acetyldihydrolipoyllysine <=> Acetyl-CoA + Enzyme N6-(dihydrolipoyl)lysine. Acetyl-CoA + Enzyme N6-(dihydrolipoyl)lysine <=> CoA + [Dihydrolipoyllysine-residue acetyltransferase] S-acetyldihydrolipoyllysine (R02569, EC 2.3.1.12). Catalysed by pyruvate dehydrogenase E2 component (dihydrolipoyllysine-residue acetyltransferase): Hoch_3235, Hoch_3706.
Alternative to steps 1-3: Pyruvate => Acetyl-CoA. Pyruvate + CoA + NAD+ <=> Acetyl-CoA + CO2 + NADH + H+ (R00209, EC 1.2.1.104). Catalysed by pyruvate dehydrogenase E1 component subunit alpha: Hoch_3237, Hoch_3708; pyruvate dehydrogenase E1 component subunit beta: Hoch_3236, Hoch_3707; dihydrolipoyl dehydrogenase: Hoch_0240, Hoch_3234, Hoch_3705, Hoch_4996; pyruvate dehydrogenase E2 component (dihydrolipoyllysine-residue acetyltransferase): Hoch_3235, Hoch_3706. Alternatively: 2 Reduced ferredoxin + Acetyl-CoA + CO2 + 2 H+ <=> 2 Oxidized ferredoxin + Pyruvate + CoA (R01196, EC 1.2.7.11). Catalysed by 2-oxoglutarate/2-oxoacid ferredoxin oxidoreductase subunit alpha: Hoch_0072; 2-oxoglutarate/2-oxoacid ferredoxin oxidoreductase subunit beta: Hoch_0071.
(4) Enzyme N6-(dihydrolipoyl)lysine <=> Enzyme N6-(lipoyl)lysine. Enzyme N6-(dihydrolipoyl)lysine + NAD+ <=> Enzyme N6-(lipoyl)lysine + NADH + H+ (R07618, EC 1.8.1.4). Catalysed by dihydrolipoyl dehydrogenase: Hoch_0240, Hoch_3234, Hoch_3705, Hoch_4996.

[CAM (Crassulacean acid metabolism), dark (module M00168, complete in this genome)]
(1) Phosphoenolpyruvate + CO2 => Oxaloacetate. Orthophosphate + Oxaloacetate <=> H2O + Phosphoenolpyruvate + CO2 (R00345, EC 4.1.1.31). Catalysed by phosphoenolpyruvate carboxylase: Hoch_3806.
(2) Oxaloacetate <=> (S)-Malate. (S)-Malate + NAD+ <=> Oxaloacetate + NADH + H+ (R00342, EC 1.1.1.37). Catalysed by malate dehydrogenase: Hoch_4268.

[CAM (Crassulacean acid metabolism), light (module M00169, complete in this genome)]
(1) (S)-Malate <=> Pyruvate + CO2. (S)-Malate + NADP+ <=> Pyruvate + CO2 + NADPH + H+ (R00216, EC 1.1.1.40). Catalysed by malate dehydrogenase (oxaloacetate-decarboxylating)(NADP+): Hoch_4217.
(2) Pyruvate <=> Phosphoenolpyruvate. ATP + Pyruvate + Orthophosphate <=> AMP + Phosphoenolpyruvate + Diphosphate (R00206, EC 2.7.9.1). Catalysed by pyruvate, orthophosphate dikinase: Hoch_3373.

[Further reactions]
Phosphoenolpyruvate => Pyruvate. ATP + Pyruvate <=> ADP + Phosphoenolpyruvate (R00200, EC 2.7.1.40). Catalysed by pyruvate kinase: Hoch_4428.
Acetyl phosphate => Acetate. Acetyl phosphate + H2O <=> Acetate + Orthophosphate (R00317, EC 3.6.1.7). Catalysed by acylphosphatase: Hoch_6574.
Acetate <=> Acetyl adenylate. ATP + Acetate <=> Diphosphate + Acetyl adenylate (R00316, EC 6.2.1.1). Catalysed by acetyl-CoA synthetase: Hoch_5539, Hoch_6139.
Acetyl adenylate <=> Acetyl-CoA. Acetyl adenylate + CoA <=> AMP + Acetyl-CoA (R00236, EC 6.2.1.1). Catalysed by acetyl-CoA synthetase: Hoch_5539, Hoch_6139.
Acetyl-CoA => Acetoacetyl-CoA. 2 Acetyl-CoA <=> CoA + Acetoacetyl-CoA (R00238, EC 2.3.1.9). Catalysed by acetyl-CoA C-acetyltransferase: Hoch_1657, Hoch_3781, Hoch_4631.
Acetyl-CoA => (S)-Malate. (S)-Malate + CoA <=> Acetyl-CoA + H2O + Glyoxylate (R00472, EC 2.3.3.9). Catalysed by malate synthase: Hoch_6437.
Acetyl-CoA => Malonyl-CoA. ATP + Acetyl-CoA + HCO3- <=> ADP + Orthophosphate + Malonyl-CoA (R00742, EC 6.4.1.2). Catalysed by acetyl-CoA carboxylase, biotin carboxylase subunit: Hoch_0257, Hoch_2088, Hoch_2750; acetyl-CoA carboxylase carboxyl transferase subunit alpha: Hoch_3652; acetyl-CoA carboxylase carboxyl transferase subunit beta: Hoch_3756; acetyl-CoA carboxylase biotin carboxyl carrier protein: Hoch_0256, Hoch_5457.
(R)-Lactate => Pyruvate. (R)-Lactate + Acceptor <=> Pyruvate + Reduced acceptor (R00297, EC 1.1.99.6). Catalysed by D-lactate dehydrogenase: Hoch_0460.
(R)-Lactate <=> Pyruvate. (R)-Lactate + NAD+ <=> Pyruvate + NADH + H+ (R00704, EC 1.1.1.28). Catalysed by D-lactate dehydrogenase: Hoch_1800.
Oxaloacetate <=> Phosphoenolpyruvate. ATP + Oxaloacetate <=> ADP + Phosphoenolpyruvate + CO2 (R00341, EC 4.1.1.49). Catalysed by phosphoenolpyruvate carboxykinase (ATP): Hoch_2005.
Phosphoenolpyruvate => Pyruvate. Nucleoside triphosphate + Pyruvate <=> NDP + Phosphoenolpyruvate (R02320, EC 2.7.1.40). Catalysed by pyruvate kinase: Hoch_4428.
(S)-Malate <=> Fumarate. (S)-Malate <=> Fumarate + H2O (R01082, EC 4.2.1.2). Catalysed by fumarate hydratase, class I: Hoch_5566; fumarate hydratase, class II: Hoch_4795.
(S)-Lactate <=> (R)-Lactate (R01450, EC 5.1.2.1). Catalysed by lactate racemase: Hoch_6889.
Ethanol <=> Acetaldehyde. Ethanol + NAD+ <=> Acetaldehyde + NADH + H+ (R00754, EC 1.1.1.1). Catalysed by S-(hydroxymethyl)glutathione dehydrogenase / alcohol dehydrogenase: Hoch_5737.
(R)-S-Lactoylglutathione => (R)-Lactate. (R)-S-Lactoylglutathione + H2O <=> Glutathione + (R)-Lactate (R01736, EC 3.1.2.6). Catalysed by hydroxyacylglutathione hydrolase: Hoch_1171, Hoch_5360.
(R)-Lactaldehyde <=> Methylglyoxal. (R)-Lactaldehyde + NAD+ <=> Methylglyoxal + NADH + H+ (R02527, EC 1.1.1.79). Catalysed by glyoxylate/hydroxypyruvate reductase: Hoch_3783.
(R)-S-Lactoylglutathione <=> Methylglyoxal. (R)-S-Lactoylglutathione <=> Glutathione + Methylglyoxal (R02530, EC 4.4.1.5). Catalysed by lactoylglutathione lyase: Hoch_5323, Hoch_6549.

[Compounds on the reference map, across all species]
Pyruvate; Acetyl-CoA; Acetate; Oxaloacetate; Succinate; Formate; Thiamin diphosphate; Phosphoenolpyruvate; Malonyl-CoA; Acetaldehyde; Fumarate; (S)-Malate; (S)-Lactate; Acetyl phosphate; (R)-Lactate; Acetoacetyl-CoA; (S)-Lactaldehyde; Ethanol; Methylglyoxal; (R)-Lactaldehyde; (R)-2-Hydroxybutane-1,2,4-tricarboxylate; (R)-2-Ethylmalate; alpha-Isopropylmalate; Acetylenedicarboxylate; (R)-S-Lactoylglutathione; 2-Hydroxyethylenedicarboxylate; 2-(alpha-Hydroxyethyl)thiamine diphosphate; Acetyl adenylate; 2-Propylmalate; Enzyme N6-(lipoyl)lysine; Enzyme N6-(dihydrolipoyl)lysine; [Dihydrolipoyllysine-residue acetyltransferase] S-acetyldihydrolipoyllysine

[Modules complete in this genome]
CAM (Crassulacean acid metabolism), dark (M00168)
Pyruvate oxidation, pyruvate => acetyl-CoA (M00307)
CAM (Crassulacean acid metabolism), light (M00169)

[Related pathways]
Glycolysis / Gluconeogenesis; Citrate cycle (TCA cycle); Fatty acid biosynthesis; Alanine, aspartate and glutamate metabolism; Glycine, serine and threonine metabolism; Valine, leucine and isoleucine biosynthesis; Lysine biosynthesis; Glyoxylate and dicarboxylate metabolism; Propanoate metabolism; Butanoate metabolism; Nicotinate and nicotinamide metabolism; Biosynthesis of enediyne antibiotics
